Organism: Oryza sativa Kitaake
Source: MapMan bin assignment (PLAZA 5.0)

Regulatory (1):
OsKitaake03g133300

Regulatory (2):
OsKitaake09g137400, OsKitaake06g117300

MapMan bin: Protein translocation > plasmodesmata intercellular trafficking
Identifier: 23.6
Parent bin: Protein translocation
Child terms with annotated genes: Protein translocation > plasmodesmata intercellular trafficking > regulatory protein (SIEL) (1); Protein translocation > plasmodesmata intercellular trafficking > regulatory protein (MPB2C) (2)
